L-serine biosynthesis in Ramlibacter pinisoli

Class: Amino-acid biosynthesis. Proteins placed by automatic annotation (unreviewed entries).

Sub-pathway: L-serine from 3-phospho-D-glycerate
Step 1 of 3: phosphoglycerate dehydrogenase (EC 1.1.1.95); 2-oxoglutarate reductase (EC 1.1.1.399). Genes: serA (GON04_20985, A0A6N8IYP1)
  (2R)-3-phosphoglycerate + NAD(+) = 3-phosphooxypyruvate + NADH + H(+) [RHEA:12641]
  (R)-2-hydroxyglutarate + NAD(+) = 2-oxoglutarate + NADH + H(+) [RHEA:49612]
Step 2 of 3: phosphoserine transaminase (EC 2.6.1.52). Genes: serC (GON04_06425, A0A6N8IQB0)
  O-phospho-L-serine + 2-oxoglutarate = 3-phosphooxypyruvate + L-glutamate [RHEA:14329]
  4-(phosphooxy)-L-threonine + 2-oxoglutarate = (R)-3-hydroxy-2-oxo-4-phosphooxybutanoate + L-glutamate [RHEA:16573]
Step 3 of 3: phosphoserine phosphatase (EC 3.1.3.3). Genes: serB (GON04_17630, A0A6N8IWD3)
  O-phospho-L-serine + H2O = L-serine + phosphate [RHEA:21208]
  O-phospho-D-serine + H2O = D-serine + phosphate [RHEA:24873]
